Lipopolysaccharide biosynthesis in Psychroflexus sediminis

Class: Bacterial outer membrane biogenesis. Proteins placed by automatic annotation (unreviewed entries).

Member: 3-deoxy-8-phosphooctulonate synthase (EC 2.5.1.55). Genes: SAMN04488027_10330 (A0A1G7V241)
  D-arabinose 5-phosphate + phosphoenolpyruvate + H2O = 3-deoxy-alpha-D-manno-2-octulosonate-8-phosphate + phosphate [RHEA:14053]
